# Porphyrin metabolism - Virgibacillus natechei
KEGG pathway vnt00860
Organism: Virgibacillus natechei (Prokaryotes > Bacteria > Bacilli > Virgibacillus)
Projected from a reference pathway through KEGG orthologs, so not all of it need apply to this organism.
Only part of this genome's gene assignments is listed here.
Class: Metabolism > Metabolism of cofactors and vitamins

Porphyrins are a group of chemical compounds with the backbone ring structure consisting of four linked pyrrole units. Metal complexes of porphyrins, as well as those of corrinoids with the one-carbon shorter ring structure, play important biological roles. They include iron-containing heme, magnesium-containing chlorophyll, nickel-containing coenzyme F430 and cobalt-containing cobamide (such as vitamin B12 coenzyme) as shown in this map.

Heme biosynthesis, plants and bacteria, glutamate => heme (module M00121, partly present)
1. L-Glutamate => L-Glutamyl-tRNA(Glu). Reaction R05578.
2. L-Glutamyl-tRNA(Glu) => (S)-4-Amino-5-oxopentanoate. L-Glutamyl-tRNA(Glu) + NADPH + H+ <=> (S)-4-Amino-5-oxopentanoate + tRNA(Glu) + NADP+ (R04109, EC 1.2.1.70). Catalysed by glutamyl-tRNA reductase: hemA (OLD84_11655).
3. (S)-4-Amino-5-oxopentanoate => 5-Aminolevulinate. 5-Aminolevulinate <=> (S)-4-Amino-5-oxopentanoate (R02272, EC 5.4.3.8). Catalysed by glutamate-1-semialdehyde 2,1-aminomutase: OLD84_05665.
4. 5-Aminolevulinate => Porphobilinogen. 2 5-Aminolevulinate <=> Porphobilinogen + 2 H2O (R00036, EC 4.2.1.24). Catalysed by porphobilinogen synthase: hemB (OLD84_11640).
5. Porphobilinogen => Hydroxymethylbilane. 4 Porphobilinogen + H2O <=> Hydroxymethylbilane + 4 Ammonia (R00084, EC 2.5.1.61). Catalysed by hydroxymethylbilane synthase: hemC (OLD84_11650).
6. Hydroxymethylbilane => Uroporphyrinogen III. Reaction R03165.
7. Uroporphyrinogen III => Coproporphyrinogen III. Uroporphyrinogen III <=> Coproporphyrinogen III + 4 CO2 (R03197, EC 4.1.1.37). Catalysed by uroporphyrinogen decarboxylase: hemE (OLD84_07115).
8. Coproporphyrinogen III => Protoporphyrinogen IX. Reaction R03220 or R06895.
9. Protoporphyrinogen IX => Protoporphyrin. Protoporphyrinogen IX + 3 Oxygen <=> Protoporphyrin + 3 Hydrogen peroxide (R03222, EC 1.3.3.4). Catalysed by protoporphyrinogen/coproporphyrinogen III oxidase: hemY (OLD84_07125).
10. Protoporphyrin => Heme. Protoporphyrin + Fe2+ <=> Heme + 2 H+ (R00310, EC 4.98.1.1). Catalysed by protoporphyrin/coproporphyrin ferrochelatase: hemH (OLD84_07120).

Heme biosynthesis, bacteria, glutamyl-tRNA => coproporphyrin III => heme (module M00926, partly present)
1. L-Glutamyl-tRNA(Glu) => (S)-4-Amino-5-oxopentanoate. Reaction R04109 (hemA), as in step 2 of module M00121.
2. (S)-4-Amino-5-oxopentanoate => 5-Aminolevulinate. Reaction R02272 (OLD84_05665), as in step 3 of module M00121.
3. 5-Aminolevulinate => Porphobilinogen. Reaction R00036 (hemB), as in step 4 of module M00121.
4. Porphobilinogen => Hydroxymethylbilane. Reaction R00084 (hemC), as in step 5 of module M00121.
5. Hydroxymethylbilane => Uroporphyrinogen III. Reaction R03165.
6. Uroporphyrinogen III => Coproporphyrinogen III. Reaction R03197 (hemE), as in step 7 of module M00121.
7. Coproporphyrinogen III => Coproporphyrin III. Coproporphyrinogen III + 3 Oxygen <=> Coproporphyrin III + 3 Hydrogen peroxide (R04178, EC 1.3.3.15). Catalysed by protoporphyrinogen/coproporphyrinogen III oxidase: hemY.
8. Coproporphyrin III => Fe-coproporphyrin III. Fe-coproporphyrin III + 2 H+ <=> Coproporphyrin III + Fe2+ (R11329, EC 4.99.1.9). Catalysed by protoporphyrin/coproporphyrin ferrochelatase: hemH.
9. Fe-coproporphyrin III => Heme. Reaction R11522.

Further reactions
* Adenosyl cobyrinate a,c diamide => Adenosyl cobyrinate hexaamide. Adenosyl cobyrinate a,c diamide + 4 L-Glutamine + 4 ATP + 4 H2O <=> Adenosyl cobyrinate hexaamide + 4 L-Glutamate + 4 Orthophosphate + 4 ADP (R05225, EC 6.3.5.10). Catalysed by adenosylcobyric acid synthase: OLD84_02080.
* Adenosyl cobyrinate hexaamide => Adenosyl cobinamide. ATP + Adenosyl cobyrinate hexaamide + (R)-1-Aminopropan-2-ol <=> ADP + Orthophosphate + Adenosyl cobinamide (R07302, EC 6.3.1.10). Catalysed by adenosylcobinamide-phosphate synthase: cbiB (OLD84_02065).
* Adenosyl cobyrinate hexaamide => Adenosyl cobinamide phosphate. Adenosyl cobyrinate hexaamide + D-1-Aminopropan-2-ol O-phosphate + ATP <=> Adenosyl cobinamide phosphate + ADP + Orthophosphate (R06529, EC 6.3.1.10). Catalysed by adenosylcobinamide-phosphate synthase: cbiB.
* Fe-coproporphyrin III => Heme. Fe-coproporphyrin III + 2 S-Adenosyl-L-methionine <=> Heme + 2 CO2 + 2 5'-Deoxyadenosine + 2 L-Methionine (R12002, EC 1.3.98.6). Catalysed by AdoMet-dependent heme synthase: OLD84_07280.
* Uroporphyrinogen I => Coproporphyrinogen I. Uroporphyrinogen I <=> Coproporphyrinogen I + 4 CO2 (R04972, EC 4.1.1.37). Catalysed by uroporphyrinogen decarboxylase: hemE.
* Fe2+ => Fe3+. Oxygen + 4 Fe2+ + 4 H+ <=> 4 Fe3+ + 2 H2O (R00078, EC 1.16.3.1). Catalysed by bacterioferritin: OLD84_07085.
* Heme => Heme O. Heme + H2O + trans,trans-Farnesyl diphosphate <=> Heme O + Diphosphate (R07411, EC 2.5.1.141). Catalysed by heme o synthase: cyoE (OLD84_05300), cyoE (OLD84_08410).
